Glycine biosynthesis in 'Catharanthus roseus' aster yellows phytoplasma

Class: Amino-acid biosynthesis. Proteins placed by automatic annotation (unreviewed entries).

Sub-pathway: glycine from L-serine
Step 1 of 1: glycine hydroxymethyltransferase (EC 2.1.2.1). Genes: glyA (EXT02_02150, A0A4P6MEC6)
  (6R)-5,10-methylene-5,6,7,8-tetrahydrofolate + glycine + H2O = (6S)-5,6,7,8-tetrahydrofolate + L-serine [RHEA:15481]
